L-lysine biosynthesis via DAP pathway in Heyndrickxia camelliae

Class: Amino-acid biosynthesis. Proteins placed by automatic annotation (unreviewed entries).

Sub-pathway: (S)-tetrahydrodipicolinate from L-aspartate
Step 1 of 4: aspartate kinase (EC 2.7.2.4). Genes: CWO92_22420 (A0A2N3LE69), CWO92_18570 (A0A2N3LG37)
  L-aspartate + ATP = 4-phospho-L-aspartate + ADP [RHEA:23776]
Step 2 of 4: aspartate-semialdehyde dehydrogenase (EC 1.2.1.11). Genes: asd (CWO92_18565, A0A2N3LG23)
  L-aspartate 4-semialdehyde + phosphate + NADP(+) = 4-phospho-L-aspartate + NADPH + H(+) [RHEA:24284]
Step 3 of 4: 4-hydroxy-tetrahydrodipicolinate synthase (EC 4.3.3.7). Genes: dapA (CWO92_18575, A0A2N3LG13), dapA (CWO92_00465, A0A2N3LPX6)
  L-aspartate 4-semialdehyde + pyruvate = (2S,4S)-4-hydroxy-2,3,4,5-tetrahydrodipicolinate + H2O + H(+) [RHEA:34171]
Step 4 of 4: 4-hydroxy-tetrahydrodipicolinate reductase (EC 1.17.1.8). Genes: dapB (CWO92_05825, A0A2N3LMW9)
  (S)-2,3,4,5-tetrahydrodipicolinate + NADP(+) + H2O = (2S,4S)-4-hydroxy-2,3,4,5-tetrahydrodipicolinate + NADPH + H(+) [RHEA:35331]
  (S)-2,3,4,5-tetrahydrodipicolinate + NAD(+) + H2O = (2S,4S)-4-hydroxy-2,3,4,5-tetrahydrodipicolinate + NADH + H(+) [RHEA:35323]

Sub-pathway: LL-2,6-diaminopimelate from (S)-tetrahydrodipicolinate (acetylase route)
Step 1 of 3: tetrahydrodipicolinate N-acetyltransferase (EC 2.3.1.89). Genes: dapD (CWO92_02190, A0A2N3LQD0)
  (S)-2,3,4,5-tetrahydrodipicolinate + acetyl-CoA + H2O = L-2-acetamido-6-oxoheptanedioate + CoA [RHEA:13085]
Step 3 of 3: N-acetyldiaminopimelate deacetylase (EC 3.5.1.47). Genes: CWO92_02195 (A0A2N3LQS4)
  N-acetyl-(2S,6S)-2,6-diaminopimelate + H2O = (2S,6S)-2,6-diaminopimelate + acetate [RHEA:20405]

Sub-pathway: DL-2,6-diaminopimelate from LL-2,6-diaminopimelate
Step 1 of 1: diaminopimelate epimerase (EC 5.1.1.7). Genes: dapF (CWO92_05350, A0A2N3LMH8)
  (2S,6S)-2,6-diaminopimelate = meso-2,6-diaminopimelate [RHEA:15393]

Sub-pathway: L-lysine from DL-2,6-diaminopimelate
Step 1 of 1: diaminopimelate decarboxylase (EC 4.1.1.20). Genes: lysA (CWO92_06195, A0A2N3LN56)
  meso-2,6-diaminopimelate + H(+) = L-lysine + CO2 [RHEA:15101]
